MapMan bin: RNA processing > RNA surveillance > mRNA deadenylation-dependent decay > mRNA deadenylation > CCR4-NOT complex > scaffold component NOT1
Species: Hordeum vulgare
Database: MapMan bin assignment (PLAZA 5.0)
Identifier: 16.4.2.1.2.3
Parent bin: RNA processing > RNA surveillance > mRNA deadenylation-dependent decay > mRNA deadenylation > CCR4-NOT complex

Genes assigned to this bin (2):
- Horvu_MOREX_4H01G530400
- Horvu_MOREX_1H01G345600
